CTP biosynthesis via de novo pathway in Thermothielavioides terrestris NRRL 8126

Class: Pyrimidine metabolism. Proteins placed by automatic annotation (unreviewed entries).

Sub-pathway: CTP from UDP
Step 2 of 2: CTP synthase (glutamine hydrolyzing) (EC 6.3.4.2). Genes: THITE_2078736 (G2R7J9)
  UTP + L-glutamine + ATP + H2O = CTP + L-glutamate + ADP + phosphate + 2 H(+) [RHEA:26426]
